Fatty acid metabolism in Camelus dromedarius

Class: Lipid metabolism. Proteins placed by automatic annotation (unreviewed entries).

Member: palmitoyl-CoA hydrolase (EC 3.1.2.2). Genes: Cadr_000013962 (A0A5N4DAL6)
  hexadecanoyl-CoA + H2O = hexadecanoate + CoA + H(+) [RHEA:16645]
  tetradecanoyl-CoA + H2O = tetradecanoate + CoA + H(+) [RHEA:40119]
  dodecanoyl-CoA + H2O = dodecanoate + CoA + H(+) [RHEA:30135]
  butanoyl-CoA + H2O = butanoate + CoA + H(+) [RHEA:40111]
Member: unspecific monooxygenase (EC 1.14.14.1). Genes: E5E7X4, R4H330, Cadr_000009808 (A0A5N4DI68)
  an organic molecule + reduced [NADPH--hemoprotein reductase] + O2 = an alcohol + oxidized [NADPH--hemoprotein reductase] + H2O + H(+) [RHEA:17149]
  (5Z,8Z,11Z,14Z,17Z)-eicosapentaenoate + reduced [NADPH--hemoprotein reductase] + O2 = 19-hydroxy-(5Z,8Z,11Z,14Z,17Z)-eicosapentaenoate + oxidized [NADPH--hemoprotein reductase] + H2O + H(+) [RHEA:39787]
  (5Z,8Z,11Z)-eicosatrienoate + reduced [NADPH--hemoprotein reductase] + O2 = 19-hydroxy-(5Z,8Z,11Z)-eicosatrienoate + oxidized [NADPH--hemoprotein reductase] + H2O + H(+) [RHEA:50076]
  dodecanoate + reduced [NADPH--hemoprotein reductase] + O2 = 11-hydroxydodecanoate + oxidized [NADPH--hemoprotein reductase] + H2O + H(+) [RHEA:39751]
  (4Z,7Z,10Z,13Z,16Z,19Z)-docosahexaenoate + reduced [NADPH--hemoprotein reductase] + O2 = 21-hydroxy-(4Z,7Z,10Z,13Z,16Z,19Z)-docosahexaenoate + oxidized [NADPH--hemoprotein reductase] + H2O + H(+) [RHEA:50088]
  tetradecanoate + reduced [NADPH--hemoprotein reductase] + O2 = 13-hydroxytetradecanoate + oxidized [NADPH--hemoprotein reductase] + H2O + H(+) [RHEA:50096]
Member. Genes: Cadr_000004360 (A0A5N4EB43)
  butanoyl-CoA + H2O = butanoate + CoA + H(+) [RHEA:40111]
Other members. Genes: Cadr_000020993 (A0A5N4CVB8)
